Pathway: Biosynthesis of various plant secondary metabolites - Pandoraea sp. NE5
KEGG pathway pann00999
Organism: Pandoraea sp. NE5 (Prokaryotes > Bacteria > Betaproteobacteria > Pandoraea)
Derived from the reference map by orthology, which does not show that the pathway is active here.
Class: Metabolism > Biosynthesis of other secondary metabolites

Reactions
  L-Methionine => S-Adenosyl-L-methionine. Orthophosphate + Diphosphate + S-Adenosyl-L-methionine <=> ATP + L-Methionine + H2O (R00177, EC 2.5.1.6). Catalysed by S-adenosylmethionine synthetase: metK (PanNE5_11760).
  cis-beta-D-Glucosyl-2-hydroxycinnamate => cis-2-Hydroxycinnamate. cis-beta-D-Glucosyl-2-hydroxycinnamate + H2O <=> cis-2-Hydroxycinnamate + D-Glucose (R04998, EC 3.2.1.21). Catalysed by beta-glucosidase: bglX (PanNE5_07150).
  3-Dehydroshikimate => 3,5-Dehydroshikimate. 3-Dehydroshikimate + NADP+ <=> 3,5-Dehydroshikimate + NADPH + H+ (R12885, EC 1.1.1.25). Catalysed by shikimate dehydrogenase: aroE_2 (PanNE5_20290).
